Organism: Denitratisoma oestradiolicum. Proteins placed by automatic annotation (unreviewed entries).

Sub-pathway: UDP from UMP (UMPK route)
Step 1 of 1: UMP kinase (EC 2.7.4.22). Genes: pyrH (DENOEST_0894, A0A6S6XYV1)
  UMP + ATP = UDP + ADP [RHEA:24400]

Sub-pathway: CTP from UDP
Step 2 of 2: CTP synthase (glutamine hydrolyzing) (EC 6.3.4.2). Genes: pyrG (DENOEST_2317, A0A6S6YA69)
  UTP + L-glutamine + ATP + H2O = CTP + L-glutamate + ADP + phosphate + 2 H(+) [RHEA:26426]
  L-glutamine + H2O = L-glutamate + NH4(+) [RHEA:15889]
  UTP + NH4(+) + ATP = CTP + ADP + phosphate + 2 H(+) [RHEA:16597]

Pathway: CTP biosynthesis via de novo pathway (pyrimidine metabolism) in Denitratisoma oestradiolicum.
